Glycerophospholipid metabolism in Microbacterium trichothecenolyticum

Class: Membrane lipid metabolism. Proteins placed by automatic annotation (unreviewed entries).

Member: glycerol-3-phosphate dehydrogenase [NAD(P)(+)] (EC 1.1.1.94); glycerol-3-phosphate dehydrogenase (NAD(+)) (EC 1.1.1.8). Genes: gpsA (RS82_01467, A0A0M2HGH5)
  sn-glycerol 3-phosphate + NAD(+) = dihydroxyacetone phosphate + NADH + H(+) [RHEA:11092]
  sn-glycerol 3-phosphate + NADP(+) = dihydroxyacetone phosphate + NADPH + H(+) [RHEA:11096]
